Pathway: beta-Lactam resistance - Pedobacter mucosus
KEGG pathway pmuo01501
Organism: Pedobacter mucosus (Prokaryotes > Bacteria > Bacteroidota > Pedobacter)
Derived from the reference map by orthology, which does not show that the pathway is active here.
Class: Human Diseases > Drug resistance: antimicrobial

Interactions and regulation (reference wiring, genes placed by orthology)
  Key: -> activation, -| inhibition, => induced expression, =| repressed expression, --- binding, -+- dissociation, ..> indirect effect, -/- lost interaction, ... state change.
  LOK61_19185 [nagZ] -| LOK61_11940 [blaI]/LOK61_11110 [blaI]/LOK61_15620 [blaI] (indirect effect)
  beta-Lactam antibiotics -| LOK61_19855 [mrcA]/LOK61_07050 [mrcA]; mrdA; LOK61_01280 [ftsI]; the complex of LOK61_15160 [acrB] + LOK61_08570 [acrA] group (LOK61_08570 [acrA], LOK61_15145 [acrA], LOK61_19445 [acrA], LOK61_15155 [acrA]) + LOK61_10420 [tolC] group (LOK61_10420 [tolC], LOK61_15165 [tolC], LOK61_20135 [tolC], LOK61_08560 [oprM], LOK61_19455 [oprM])
  beta-Lactam antibiotics -> LOK61_15615 [blaR1]/LOK61_11115 [blaR1]
  LOK61_15615 [blaR1]/LOK61_11115 [blaR1] -| LOK61_11940 [blaI]/LOK61_11110 [blaI]/LOK61_15620 [blaI]

Genes
  LOK61_19185: glycoside hydrolase family 3 [K01207; EC 3.2.1.52]
  LOK61_15615: TonB family protein [K02172]
  LOK61_11115: gliding motility-associated C-terminal domain-containing protein [K02172]
  LOK61_11940: BlaI/MecI/CopY family transcriptional regulator [K02171]
  LOK61_11110: BlaI/MecI/CopY family transcriptional regulator [K02171]
  LOK61_15620: BlaI/MecI/CopY family transcriptional regulator [K02171]
  LOK61_08570: efflux RND transporter periplasmic adaptor subunit [K03585]
  LOK61_15145: efflux RND transporter periplasmic adaptor subunit [K03585]
  LOK61_19445: efflux RND transporter periplasmic adaptor subunit [K03585]
  LOK61_15155: efflux RND transporter periplasmic adaptor subunit [K03585]
  LOK61_15160: efflux RND transporter permease subunit [K18138]
  LOK61_08560: TolC family protein [K18139]
  LOK61_19455: efflux transporter outer membrane subunit [K18139]
  LOK61_10420: TolC family protein [K12340]
  LOK61_15165: TolC family protein [K12340]
  LOK61_20135: TolC family protein [K12340]
  LOK61_19855: transglycosylase domain-containing protein [K05366; EC 2.4.99.28, 3.4.16.4]
  LOK61_07050: penicillin-binding protein [K05366; EC 2.4.99.28, 3.4.16.4]
  mrdA (LOK61_01965): penicillin-binding protein 2 [K05515; EC 3.4.16.4]
  LOK61_01280: transpeptidase family protein [K03587; EC 3.4.16.4]
